Exchange with the medium in the metabolic network metatlas_HumanGEM of Homo sapiens (Human) (part 1 of 5)

- (BIOMASS_EXT): biomass [cytoplasm] => biomass [model boundary]
- (MAR09236): hexaglutamyl-folate(DHF) [extracellular region] <=> hexaglutamyl-folate(DHF) [model boundary]
- (MAR10477): P-Cresol Sulfate [extracellular region] <=> P-Cresol Sulfate [model boundary]
- (MAR01871): 6-[(1S,2R)-1,2-dihydroxy-3-triphosphooxypropyl]-7,8-dihydropterin [extracellular region] <=> 6-[(1S,2R)-1,2-dihydroxy-3-triphosphooxypropyl]-7,8-dihydropterin [model boundary]
- (MAR09699): V3(NeuAc)2-Gb5Cer [extracellular region] <=> V3(NeuAc)2-Gb5Cer [model boundary]
- (MAR09326): fucfucfucgalacglcgal14acglcgalgluside heparan sulfate [extracellular region] <=> fucfucfucgalacglcgal14acglcgalgluside heparan sulfate [model boundary]
- (MAR10695): Tryptophanyl-Glycyl-Valine [extracellular region] <=> Tryptophanyl-Glycyl-Valine [model boundary]
- (MAR10576): Glycyl-Valyl-Histidine [extracellular region] <=> Glycyl-Valyl-Histidine [model boundary]
- (MAR09860): xanthosine-5-phosphate [extracellular region] <=> xanthosine-5-phosphate [model boundary]
- (MAR10352): Cholesteryl Arachidonate, Cholesterol-Ester (20:4, Delta 5,8,11,14) [extracellular region] <=> Cholesteryl Arachidonate, Cholesterol-Ester (20:4, Delta 5,8,11,14) [model boundary]
- (MAR10245): Hexadecenoyl Ethanolamide, C16:1-Ethanolamide (Delta 9) [extracellular region] <=> Hexadecenoyl Ethanolamide, C16:1-Ethanolamide (Delta 9) [model boundary]
- (MAR12131): 5-S-cysteinyldopa [extracellular region] <=> 5-S-cysteinyldopa [model boundary]
- (MAR10314): 1-Linoleoylglycerophosphoethanolamine (Delta 9,12) [extracellular region] <=> 1-Linoleoylglycerophosphoethanolamine (Delta 9,12) [model boundary]
- (MAR08423): Beta-Glucans [extracellular region] <=> Beta-Glucans [model boundary]
- (MAR12708): sulphate-conjugate-acetaminophen [extracellular region] <=> sulphate-conjugate-acetaminophen [model boundary]
- (MAR13052): 7-palmitoleic acid [extracellular region] <=> 7-palmitoleic acid [model boundary]
- (MAR09304): digalactosylceramidesulfate [extracellular region] <=> digalactosylceramidesulfate [model boundary]
- (MAR12581): 15-DMT or M-III, 15-O-desmethyl tacrolimus [extracellular region] <=> 15-DMT or M-III, 15-O-desmethyl tacrolimus [model boundary]
- (MAR12634): AM19 (cyclosporine) [extracellular region] <=> AM19 (cyclosporine) [model boundary]
- (MAR04918): L-octanoylcarnitine [extracellular region] <=> L-octanoylcarnitine [model boundary]
- (MAR09343): GMP [extracellular region] <=> GMP [model boundary]
- (MAR11942): D-xylulose [extracellular region] <=> D-xylulose [model boundary]
- (MAR11906): peroxynitrite [extracellular region] <=> peroxynitrite [model boundary]
- (MAR10326): Sm (D18:1/16:1), Sphingomyelin [extracellular region] <=> Sm (D18:1/16:1), Sphingomyelin [model boundary]
- (MAR12673): ibuprofen acyl glucuronide [extracellular region] <=> ibuprofen acyl glucuronide [model boundary]
- (MAR10655): Prolyl-Glutaminyl-Proline [extracellular region] <=> Prolyl-Glutaminyl-Proline [model boundary]
- (MAR09151): alpha-tocopherol [extracellular region] <=> alpha-tocopherol [model boundary]
- (MAR10509): Arginyl-Cystinyl-Glycine [extracellular region] <=> Arginyl-Cystinyl-Glycine [model boundary]
- (MAR09201): citrulline [extracellular region] <=> citrulline [model boundary]
- (MAR11889): cholesterol-sulfate [extracellular region] <=> cholesterol-sulfate [model boundary]
- (MAR01986): UDP-glucose [extracellular region] <=> UDP-glucose [model boundary]
- (MAR10696): Tryptophanyl-Histidyl-Methionine [extracellular region] <=> Tryptophanyl-Histidyl-Methionine [model boundary]
- (MAR12655): cerivastatin-M23 [extracellular region] <=> cerivastatin-M23 [model boundary]
- (MAR10472): 3-Hydroxycinnamic Acid [extracellular region] <=> 3-Hydroxycinnamic Acid [model boundary]
- (MAR09171): 2-acetyl-1-alkyl-sn-glycero-3-phosphocholine [extracellular region] <=> 2-acetyl-1-alkyl-sn-glycero-3-phosphocholine [model boundary]
- (MAR09813): octanoic acid [extracellular region] <=> octanoic acid [model boundary]
- (MAR09102): lactose [extracellular region] <=> lactose [model boundary]
- (MAR11561): Methyl-Succinate [extracellular region] <=> Methyl-Succinate [model boundary]
- (MAR09224): 4-hydroxyphenylacetate [extracellular region] <=> 4-hydroxyphenylacetate [model boundary]
- (MAR12710): taurine conjugate of S-ibuprofen [extracellular region] <=> taurine conjugate of S-ibuprofen [model boundary]
- (MAR10493): maltotetraose [extracellular region] <=> maltotetraose [model boundary]
- (MAR09051): LDL [extracellular region] <=> LDL [model boundary]
- (MAR10208): 13(S)-HPODE [extracellular region] <=> 13(S)-HPODE [model boundary]
- (MAR09145): pantothenate [extracellular region] <=> pantothenate [model boundary]
- (MAR09225): isocaproic-aldehyde [extracellular region] <=> isocaproic-aldehyde [model boundary]
- (MAR10660): Prolyl-Lysyl-Proline [extracellular region] <=> Prolyl-Lysyl-Proline [model boundary]
- (MAR12223): Isochenodeoxycholic acid; 3beta,7alpha,12alpha-Trihydroxy-5beta-cholanic acid [extracellular region] <=> Isochenodeoxycholic acid; 3beta,7alpha,12alpha-Trihydroxy-5beta-cholanic acid [model boundary]
- (MAR11947): sphingosine [extracellular region] <=> sphingosine [model boundary]
- (MAR11348): N-acetylneuraminate [extracellular region] <=> N-acetylneuraminate [model boundary]
- (MAR04853): 3-Hydroxy Trans5,8Tetradecadienoyl Carnitine [extracellular region] <=> 3-Hydroxy Trans5,8Tetradecadienoyl Carnitine [model boundary]
- (MAR09423): thymidine [extracellular region] <=> thymidine [model boundary]
- (MAR04238): prostaglandin G2 [extracellular region] <=> prostaglandin G2 [model boundary]
- (MAR10277): 1-Eicosatrienoylglycerophosphocholine (Delta 11, 14, 17) [extracellular region] <=> 1-Eicosatrienoylglycerophosphocholine (Delta 11, 14, 17) [model boundary]
- (MAR09309): deoxyribose [extracellular region] <=> deoxyribose [model boundary]
- (MAR10568): Glutamyl-Threonine [extracellular region] <=> Glutamyl-Threonine [model boundary]
- (MAR09436): UMP [extracellular region] <=> UMP [model boundary]
- (MAR12202): 3-dehydro-Lithocholate [extracellular region] <=> 3-dehydro-Lithocholate [model boundary]
- (MAR10592): Histidyl-Methionyl-Glutamine [extracellular region] <=> Histidyl-Methionyl-Glutamine [model boundary]
- (MAR12575): 12-HT or M-VI, 12-hydroxy tacrolimus [extracellular region] <=> 12-HT or M-VI, 12-hydroxy tacrolimus [model boundary]
- (MAR09683): 5-L-gamma-glutamyl [extracellular region] <=> 5-L-gamma-glutamyl [model boundary]
- (MAR10642): Phenylalanyl-Phenylalaninyl-Asparagine [extracellular region] <=> Phenylalanyl-Phenylalaninyl-Asparagine [model boundary]
- (MAR09711): core 8 [extracellular region] <=> core 8 [model boundary]
- (MAR12626): 7-alpha-OH-gliclazide [extracellular region] <=> 7-alpha-OH-gliclazide [model boundary]
- (MAR09428): 3,5,3-triiodothyronine-4-sulfate [extracellular region] <=> 3,5,3-triiodothyronine-4-sulfate [model boundary]
- (MAR09331): gal-glcnac-gal-globoside [extracellular region] <=> gal-glcnac-gal-globoside [model boundary]
- (MAR12127): PI pool [extracellular region] <=> PI pool [model boundary]
- (MAR09110): biocytin [extracellular region] <=> biocytin [model boundary]
- (MAR10532): Asparaginyl-Alanyl-Arginine [extracellular region] <=> Asparaginyl-Alanyl-Arginine [model boundary]
- (MAR10609): Leucyl-Prolyl-Arginine [extracellular region] <=> Leucyl-Prolyl-Arginine [model boundary]
- (MAR09239): heptaglutamyl-folate(DHF) [extracellular region] <=> heptaglutamyl-folate(DHF) [model boundary]
- (MAR04258): 3-oxodocosanoyl-CoA [extracellular region] <=> 3-oxodocosanoyl-CoA [model boundary]
- (MAR04138): prothrombin [extracellular region] <=> prothrombin [model boundary]
- (MAR12690): lactone form of nifedipine [extracellular region] <=> lactone form of nifedipine [model boundary]
- (MAR10676): Threonyl-Glutaminyl-Glutamate [extracellular region] <=> Threonyl-Glutaminyl-Glutamate [model boundary]
- (MAR09113): keratan sulfate I [extracellular region] <=> keratan sulfate I [model boundary]
- (MAR13054): 9-eicosenoic acid [extracellular region] <=> 9-eicosenoic acid [model boundary]
- (MAR04826): 3-Hydroxyoctadecanoyl Carnitine [extracellular region] <=> 3-Hydroxyoctadecanoyl Carnitine [model boundary]
- (MAR10076): beta-muricholic acid [extracellular region] <=> beta-muricholic acid [model boundary]
- (MAR09272): bilirubin-monoglucuronoside [extracellular region] <=> bilirubin-monoglucuronoside [model boundary]
- (MAR10730): Valyl-Leucyl-Phenylalanine [extracellular region] <=> Valyl-Leucyl-Phenylalanine [model boundary]
- (MAR11891): 3-iodo-L-tyrosine [extracellular region] <=> 3-iodo-L-tyrosine [model boundary]
- (MAR09314): estradiol-17beta [extracellular region] <=> estradiol-17beta [model boundary]
- (MAR09085): glycerol [extracellular region] <=> glycerol [model boundary]
- (MAR10549): Cystyl-Glutamyl-Tryptophan [extracellular region] <=> Cystyl-Glutamyl-Tryptophan [model boundary]
- (MAR10617): Lysyl-Glutaminyl-Phenylalanine [extracellular region] <=> Lysyl-Glutaminyl-Phenylalanine [model boundary]
- (MAR09393): progesterone [extracellular region] <=> progesterone [model boundary]
- (MAR10331): Sm (D18:1/20:1), Sphingomyelin [extracellular region] <=> Sm (D18:1/20:1), Sphingomyelin [model boundary]
- (MAR00573): DHA [extracellular region] <=> DHA [model boundary]
- (MAR11830): 15(R)-HEPE [extracellular region] <=> 15(R)-HEPE [model boundary]
- (MAR04362): kinetensin 4-8 [extracellular region] <=> kinetensin 4-8 [model boundary]
- (MAR12617): 6'-beta-carboxy-simvastatin-acid form [extracellular region] <=> 6'-beta-carboxy-simvastatin-acid form [model boundary]
- (MAR10667): Seryl-Arginyl-Alanine [extracellular region] <=> Seryl-Arginyl-Alanine [model boundary]
- (MAR10231): 5,12,20-TriHETE [extracellular region] <=> 5,12,20-TriHETE [model boundary]
- (MAR09417): D-tagatose [extracellular region] <=> D-tagatose [model boundary]
- (MAR10612): Leucyl-Tryptophanyl-Arginine [extracellular region] <=> Leucyl-Tryptophanyl-Arginine [model boundary]
- (MAR12106): GD1a [extracellular region] <=> GD1a [model boundary]
- (MAR10651): Prolyl-Arginyl-Aspartate [extracellular region] <=> Prolyl-Arginyl-Aspartate [model boundary]
- (MAR04142): chitobiose [extracellular region] <=> chitobiose [model boundary]
- (MAR07112): aflatoxin B1 [extracellular region] <=> aflatoxin B1 [model boundary]
- (MAR12009): Dopamine-4-O-Glucuronide [extracellular region] <=> Dopamine-4-O-Glucuronide [model boundary]
- (MAR04830): 3-Hydroxy Trans7,10-Hexadecadienoyl Carnitine [extracellular region] <=> 3-Hydroxy Trans7,10-Hexadecadienoyl Carnitine [model boundary]
- (MAR09853): homocysteine [extracellular region] <=> homocysteine [model boundary]
- (MAR09383): O2- [extracellular region] <=> O2- [model boundary]
- (MAR10570): Glutamyl-Tryptophanyl-Alanine [extracellular region] <=> Glutamyl-Tryptophanyl-Alanine [model boundary]
- (MAR10708): Tryptophanyl-Threonyl-Glutamate [extracellular region] <=> Tryptophanyl-Threonyl-Glutamate [model boundary]
- (MAR09134): (R)-3-hydroxybutanoate [extracellular region] <=> (R)-3-hydroxybutanoate [model boundary]
- (MAR09424): thyroxine [extracellular region] <=> thyroxine [model boundary]
- (MAR12649): R-carboxy ibuprofen [extracellular region] <=> R-carboxy ibuprofen [model boundary]
- (MAR12200): 3-Dehydrocholic acid; 3oxo-7alpha,12alpha-Dihydroxy-5beta-cholan-24-oic acid [extracellular region] <=> 3-Dehydrocholic acid; 3oxo-7alpha,12alpha-Dihydroxy-5beta-cholan-24-oic acid [model boundary]
- (MAR13039): fatty acid-uptake pool [extracellular region] <=> fatty acid-uptake pool [model boundary]
- (MAR10594): Histidyl-Prolyl-Lysine [extracellular region] <=> Histidyl-Prolyl-Lysine [model boundary]
- (MAR10724): Tyrosyl-Threonine [extracellular region] <=> Tyrosyl-Threonine [model boundary]
- (MAR10225): 3-O-methyldopa [extracellular region] <=> 3-O-methyldopa [model boundary]
- (MAR12628): 7-beta-OH-gliclazide-glucuronide [extracellular region] <=> 7-beta-OH-gliclazide-glucuronide [model boundary]
- (MAR09335): galgalgalthcrm heparan sulfate [extracellular region] <=> galgalgalthcrm heparan sulfate [model boundary]
- (MAR11508): Mevalonate-Lactone [extracellular region] <=> Mevalonate-Lactone [model boundary]
- (MAR09443): 12-hydroxydodecanoic acid [extracellular region] <=> 12-hydroxydodecanoic acid [model boundary]
- (MAR09230): 5alpha-dihydrotestosterone-glucuronide [extracellular region] <=> 5alpha-dihydrotestosterone-glucuronide [model boundary]
- (MAR10607): Leucyl-Leucyl-Tryptophan [extracellular region] <=> Leucyl-Leucyl-Tryptophan [model boundary]
- (MAR09069): serine [extracellular region] <=> serine [model boundary]
- (MAR09235): pentaglutamyl-folate(THF) [extracellular region] <=> pentaglutamyl-folate(THF) [model boundary]
- (MAR11457): isovalerylglycine [extracellular region] <=> isovalerylglycine [model boundary]
- (MAR10678): Threonyl-Histidinyl-Histidine [extracellular region] <=> Threonyl-Histidinyl-Histidine [model boundary]
- (MAR10291): 1-Docosapentenoylglycerophosphocholine (Delta 4, 7, 10, 13, 16), Sn1-Lpc (22:5)-W6 [extracellular region] <=> 1-Docosapentenoylglycerophosphocholine (Delta 4, 7, 10, 13, 16), Sn1-Lpc (22:5)-W6 [model boundary]
- (MAR09439): uridine [extracellular region] <=> uridine [model boundary]
- (MAR11974): fructose-1,6-bisphosphate [extracellular region] <=> fructose-1,6-bisphosphate [model boundary]
- (MAR08701): Glycyl-Glycine [extracellular region] <=> Glycyl-Glycine [model boundary]
- (MAR09273): bilirubin [extracellular region] <=> bilirubin [model boundary]
- (MAR10242): N-formimino-L-glutamate [extracellular region] <=> N-formimino-L-glutamate [model boundary]
- (MAR13038): 1-acylglycerol-VLDL pool [extracellular region] <=> 1-acylglycerol-VLDL pool [model boundary]
- (MAR09317): estrone 3-sulfate [extracellular region] <=> estrone 3-sulfate [model boundary]
- (MAR13037): fatty acid-VLDL pool [extracellular region] <=> fatty acid-VLDL pool [model boundary]
- (MAR09442): vitamin D3 [extracellular region] <=> vitamin D3 [model boundary]
- (MAR08832): Guar Gum-Glycocholate Complex [extracellular region] <=> Guar Gum-Glycocholate Complex [model boundary]
- (MAR13073): Cu2+ [extracellular region] <=> Cu2+ [model boundary]
- (MAR10308): 1-Eicosatrienoylglycerophosphoethanolamine (Delta 11, 14, 17), Lpe (20:3) [extracellular region] <=> 1-Eicosatrienoylglycerophosphoethanolamine (Delta 11, 14, 17), Lpe (20:3) [model boundary]
- (MAR04154): Gm4-Pool [extracellular region] <=> Gm4-Pool [model boundary]
- (MAR09704): dgpi_prot heparan sulfate [extracellular region] <=> dgpi_prot heparan sulfate [model boundary]
- (MAR09697): G00082 [extracellular region] <=> G00082 [model boundary]
- (MAR09277): (-)-trans-carveol [extracellular region] <=> (-)-trans-carveol [model boundary]
- (MAR09282): taurocholate [extracellular region] <=> taurocholate [model boundary]
- (MAR12646): AM9 (cyclosporine) [extracellular region] <=> AM9 (cyclosporine) [model boundary]
- (MAR04327): Cyanosulfurous Acid Anion [extracellular region] <=> Cyanosulfurous Acid Anion [model boundary]
- (MAR11993): apoC2 [extracellular region] <=> apoC2 [model boundary]
- (MAR09857): kynurenine [extracellular region] <=> kynurenine [model boundary]
- (MAR11748): Trans-Delta-2-Heptadecanoic Acid [extracellular region] <=> Trans-Delta-2-Heptadecanoic Acid [model boundary]
- (MAR12589): 2-hydroxy-atorvastatin-lactone-glucuronide [extracellular region] <=> 2-hydroxy-atorvastatin-lactone-glucuronide [model boundary]
- (MAR11505): Propionyl-Glycine [extracellular region] <=> Propionyl-Glycine [model boundary]
- (MAR04151): glycoursodeoxycholate [extracellular region] <=> glycoursodeoxycholate [model boundary]
- (MAR09248): sialyl(1,3)-sialyl(2,6)-galactosylgloboside [extracellular region] <=> sialyl(1,3)-sialyl(2,6)-galactosylgloboside [model boundary]
- (MAR09311): aflatoxin B1-exo-8,9-epoxide [extracellular region] <=> aflatoxin B1-exo-8,9-epoxide [model boundary]
- (MAR10213): anandamide [extracellular region] <=> anandamide [model boundary]
- (MAR10521): Argtyrval [extracellular region] <=> Argtyrval [model boundary]
- (MAR10684): Threonyl-Tyrosyl-Methionine [extracellular region] <=> Threonyl-Tyrosyl-Methionine [model boundary]
- (MAR09814): nonanoic acid [extracellular region] <=> nonanoic acid [model boundary]
- (MAR10303): 1-Tridecanoylglycerophosphoethanolamine (C13:0 Pe) [extracellular region] <=> 1-Tridecanoylglycerophosphoethanolamine (C13:0 Pe) [model boundary]
- (MAR09302): dehydroepiandrosterone sulfate [extracellular region] <=> dehydroepiandrosterone sulfate [model boundary]
- (MAR10693): Tryptophanyl-Glycyl-Leucine [extracellular region] <=> Tryptophanyl-Glycyl-Leucine [model boundary]
- (MAR10183): 2-oxoadipate [extracellular region] <=> 2-oxoadipate [model boundary]
- (MAR10087): hyocholic acid [extracellular region] <=> hyocholic acid [model boundary]
- (MAR09118): chondroitin sulfate B - dermatan sulfate (IdoA2S-GalNAc4S) proteoglycan [extracellular region] <=> chondroitin sulfate B - dermatan sulfate (IdoA2S-GalNAc4S) proteoglycan [model boundary]
- (MAR04824): 3-Hydroxy-Isovaleryl Carnitine [extracellular region] <=> 3-Hydroxy-Isovaleryl Carnitine [model boundary]
- (MAR04921): Dodecenoyl Carnitine [extracellular region] <=> Dodecenoyl Carnitine [model boundary]
- (MAR09316): estrone-glucuronide [extracellular region] <=> estrone-glucuronide [model boundary]
- (MAR11373): glycogenin G4G4 [extracellular region] <=> glycogenin G4G4 [model boundary]
- (MAR10350): 1-Linoleoyl-Cholesterol, Cholesterol-Ester (18:2, Delta 9, 12) [extracellular region] <=> 1-Linoleoyl-Cholesterol, Cholesterol-Ester (18:2, Delta 9, 12) [model boundary]
- (MAR09026): SAH [extracellular region] <=> SAH [model boundary]
- (MAR00617): palmitolate [extracellular region] <=> palmitolate [model boundary]
- (MAR09098): D-alanine [extracellular region] <=> D-alanine [model boundary]
- (MAR12657): cyclosporine [extracellular region] <=> cyclosporine [model boundary]
- (MAR10258): 1-Linoleoylglycerol [extracellular region] <=> 1-Linoleoylglycerol [model boundary]
- (MAR00626): gamma-linolenate [extracellular region] <=> gamma-linolenate [model boundary]
- (MAR09092): dopamine [extracellular region] <=> dopamine [model boundary]
- (MAR12667): des-isopropyl-dihydro-fluvastatin-tetranor-glucuronide [extracellular region] <=> des-isopropyl-dihydro-fluvastatin-tetranor-glucuronide [model boundary]
- (MAR12028): 5-S-Cysteinyldopamine [extracellular region] <=> 5-S-Cysteinyldopamine [model boundary]
- (MAR04309): apelin-13 [extracellular region] <=> apelin-13 [model boundary]
- (MAR09373): L-metanephrine [extracellular region] <=> L-metanephrine [model boundary]
- (MAR10323): Sm (D18:1/14:0), Sphingomyelin [extracellular region] <=> Sm (D18:1/14:0), Sphingomyelin [model boundary]
- (MAR09344): GP1c [extracellular region] <=> GP1c [model boundary]
- (MAR12680): Losartan-M4 (glucuronide derivative) [extracellular region] <=> Losartan-M4 (glucuronide derivative) [model boundary]
- (MAR09365): leukotriene B4 [extracellular region] <=> leukotriene B4 [model boundary]
- (MAR09315): 16-glucuronide-estriol [extracellular region] <=> 16-glucuronide-estriol [model boundary]
- (MAR04364): N-acetyl-seryl-aspartyl-lysyl-proline [extracellular region] <=> N-acetyl-seryl-aspartyl-lysyl-proline [model boundary]
- (MAR00595): Leb Glycolipid [extracellular region] <=> Leb Glycolipid [model boundary]
- (MAR12695): oxypurinol-7-riboside [extracellular region] <=> oxypurinol-7-riboside [model boundary]
- (MAR11850): dehydroepiandrosterone [extracellular region] <=> dehydroepiandrosterone [model boundary]
- (MAR08649): Beta Glucan-Taurocholic Acid Complex [extracellular region] <=> Beta Glucan-Taurocholic Acid Complex [model boundary]
- (MAR11861): 2-hydroxyestradiol-17beta [extracellular region] <=> 2-hydroxyestradiol-17beta [model boundary]
- (MAR09435): UDP [extracellular region] <=> UDP [model boundary]
- (MAR04221): prostaglandin C1 [extracellular region] <=> prostaglandin C1 [model boundary]
- (MAR10222): N-acetyl-L-alanine [extracellular region] <=> N-acetyl-L-alanine [model boundary]
- (MAR10580): Histidyl-Cystyl-Cysteine [extracellular region] <=> Histidyl-Cystyl-Cysteine [model boundary]
- (MAR09843): 5-hydroxyindoleacetate [extracellular region] <=> 5-hydroxyindoleacetate [model boundary]
- (MAR10318): 1-Stearoylglycerophosphoethanolamine [extracellular region] <=> 1-Stearoylglycerophosphoethanolamine [model boundary]
- (MAR11975): cocaine [extracellular region] <=> cocaine [model boundary]
- (MAR11823): 4-coumarate [extracellular region] <=> 4-coumarate [model boundary]
- (MAR00565): Fatty Acid 9-Cis-Retinol [extracellular region] <=> Fatty Acid 9-Cis-Retinol [model boundary]
- (MAR00569): ATP [extracellular region] <=> ATP [model boundary]
- (MAR09074): sulfate [extracellular region] <=> sulfate [model boundary]
- (MAR10189): 3-ureidoisobutyrate [extracellular region] <=> 3-ureidoisobutyrate [model boundary]
- (MAR09047): H2O [extracellular region] <=> H2O [model boundary]
- (MAR12647): atorvastatin-acid [extracellular region] <=> atorvastatin-acid [model boundary]
- (MAR11866): 11-deoxycorticosterone [extracellular region] <=> 11-deoxycorticosterone [model boundary]
- (MAR09449): phenylacetylglycine [extracellular region] <=> phenylacetylglycine [model boundary]
- (MAR11959): sphinganine [extracellular region] <=> sphinganine [model boundary]
- (MAR12032): 6,7-dihydroxy-1,2,3,4-tetrahydroisoquinoline [extracellular region] <=> 6,7-dihydroxy-1,2,3,4-tetrahydroisoquinoline [model boundary]
- (MAR10476): P-Cresol [extracellular region] <=> P-Cresol [model boundary]
- (MAR09238): hexaglutamyl-folate(THF) [extracellular region] <=> hexaglutamyl-folate(THF) [model boundary]
- (MAR10694): Tryptophanyl-Glycyl-Phenylalanine [extracellular region] <=> Tryptophanyl-Glycyl-Phenylalanine [model boundary]
- (MAR10575): Glycyl-Tyrosyl-Lysine [extracellular region] <=> Glycyl-Tyrosyl-Lysine [model boundary]
- (MAR09325): fucfucfucgalacglc13galacglcgal14acglcgalgluside heparan sulfate [extracellular region] <=> fucfucfucgalacglc13galacglcgal14acglcgalgluside heparan sulfate [model boundary]
- (MAR09440): UTP [extracellular region] <=> UTP [model boundary]
- (MAR09276): beta-carotene [extracellular region] <=> beta-carotene [model boundary]
- (MAR13035): 1-acylglycerol-chylomicron pool [extracellular region] <=> 1-acylglycerol-chylomicron pool [model boundary]
- (MAR09298): 5-deoxyadenosine [extracellular region] <=> 5-deoxyadenosine [model boundary]
- (MAR10353): 1-Timnodnoyl-Cholesterol, Cholesterol-Ester (20:5, Delta 5,8,11,14,17) [extracellular region] <=> 1-Timnodnoyl-Cholesterol, Cholesterol-Ester (20:5, Delta 5,8,11,14,17) [model boundary]
- (MAR09693): xanthurenate [extracellular region] <=> xanthurenate [model boundary]
- (MAR09318): formate [extracellular region] <=> formate [model boundary]
- (MAR10315): Pentadecanoyl Thanolamide (C15:0) [extracellular region] <=> Pentadecanoyl Thanolamide (C15:0) [model boundary]
- (MAR13048): 10,13,16,19-docosatetraenoic acid [extracellular region] <=> 10,13,16,19-docosatetraenoic acid [model boundary]
- (MAR09242): acetaldehyde [extracellular region] <=> acetaldehyde [model boundary]
- (MAR12580): 15,31-O-Didesmethyl-tacrolimus [extracellular region] <=> 15,31-O-Didesmethyl-tacrolimus [model boundary]
- (MAR12709): Tacrolimus [extracellular region] <=> Tacrolimus [model boundary]
- (MAR12635): AM1A4N (cyclosporine) [extracellular region] <=> AM1A4N (cyclosporine) [model boundary]
- (MAR09280): cholate [extracellular region] <=> cholate [model boundary]
- (MAR04311): apelin-(1-12) [extracellular region] <=> apelin-(1-12) [model boundary]
- (MAR12222): Isochenodeoxycholic acid; 3beta,7alpha-Dihydroxy-5beta-cholanic acid [extracellular region] <=> Isochenodeoxycholic acid; 3beta,7alpha-Dihydroxy-5beta-cholanic acid [model boundary]
- (MAR10656): Prolyl-Glutamatsyl-Lysine [extracellular region] <=> Prolyl-Glutamatsyl-Lysine [model boundary]
- (MAR10324): Sm (D18:1/15:0), Sphingomyelin [extracellular region] <=> Sm (D18:1/15:0), Sphingomyelin [model boundary]
- (MAR00658): PG-CL pool [extracellular region] <=> PG-CL pool [model boundary]
- (MAR09203): D-xylose [extracellular region] <=> D-xylose [model boundary]
- (MAR09707): 3-deoxy-D-glycero-D-galacto-2-nonulosonic acid [extracellular region] <=> 3-deoxy-D-glycero-D-galacto-2-nonulosonic acid [model boundary]
- (MAR04096): CDP [extracellular region] <=> CDP [model boundary]
- (MAR09266): alpha-pinene-oxide [extracellular region] <=> alpha-pinene-oxide [model boundary]
- (MAR10508): Arginyl-Arginyl-Metheonine [extracellular region] <=> Arginyl-Arginyl-Metheonine [model boundary]
- (MAR09083): choline [extracellular region] <=> choline [model boundary]
- (MAR12608): 4-OH-midazolam-glucuronide [extracellular region] <=> 4-OH-midazolam-glucuronide [model boundary]
- (MAR00585): Ley Glycolipid [extracellular region] <=> Ley Glycolipid [model boundary]
- (MAR00631): 1-acylglycerol-3P pool [extracellular region] <=> 1-acylglycerol-3P pool [model boundary]
- (MAR10490): normetanephrine [extracellular region] <=> normetanephrine [model boundary]
- (MAR09811): hexanoic acid [extracellular region] <=> hexanoic acid [model boundary]
- (MAR10697): Tryptophanyl-Isoleucyl-Lysine [extracellular region] <=> Tryptophanyl-Isoleucyl-Lysine [model boundary]
- (MAR09864): UDP-glucuronate [extracellular region] <=> UDP-glucuronate [model boundary]
- (MAR11533): 3-Hydroxy-Adipate [extracellular region] <=> 3-Hydroxy-Adipate [model boundary]
- (MAR09122): hyaluronate [extracellular region] <=> hyaluronate [model boundary]
- (MAR12633): allopurinol [extracellular region] <=> allopurinol [model boundary]
- (MAR01956): lactose-6-phosphate [extracellular region] <=> lactose-6-phosphate [model boundary]
- (MAR10629): Methionyl-Histidyl-Lysine [extracellular region] <=> Methionyl-Histidyl-Lysine [model boundary]
- (MAR09088): sulfite [extracellular region] <=> sulfite [model boundary]
- (MAR11432): 3,4-dihydroxyphenylacetate [extracellular region] <=> 3,4-dihydroxyphenylacetate [model boundary]
- (MAR12133): GA1 [extracellular region] <=> GA1 [model boundary]
- (MAR09303): dihydrofolate [extracellular region] <=> dihydrofolate [model boundary]
- (MAR04140): [apotransferin] [extracellular region] <=> [apotransferin] [model boundary]
- (MAR09055): LDL remnant [extracellular region] <=> LDL remnant [model boundary]
- (MAR09370): maltose [extracellular region] <=> maltose [model boundary]
- (MAR12648): atorvastatin-lactone [extracellular region] <=> atorvastatin-lactone [model boundary]
- (MAR10252): 20-OH-LTB4 [extracellular region] <=> 20-OH-LTB4 [model boundary]
- (MAR10661): Prolyl-Phenylalanine [extracellular region] <=> Prolyl-Phenylalanine [model boundary]
- (MAR09410): sphinganine-1-phosphate [extracellular region] <=> sphinganine-1-phosphate [model boundary]
- (MAR12674): 3'-hydroxy-iso-delta-4',5'-hydroxy acid form of lovastatin [extracellular region] <=> 3'-hydroxy-iso-delta-4',5'-hydroxy acid form of lovastatin [model boundary]
- (MAR09034): glucose [extracellular region] <=> glucose [model boundary]
- (MAR09169): selenate [extracellular region] <=> selenate [model boundary]
- (MAR09854): isocitrate [extracellular region] <=> isocitrate [model boundary]
- (MAR12605): 4-beta-OH-gliclazide [extracellular region] <=> 4-beta-OH-gliclazide [model boundary]
- (MAR09310): deoxyuridine [extracellular region] <=> deoxyuridine [model boundary]
- (MAR10278): 1-Heptadecanoylglycerophosphocholine [extracellular region] <=> 1-Heptadecanoylglycerophosphocholine [model boundary]
- (MAR10569): Glutamyl-Threonyl-Lysine [extracellular region] <=> Glutamyl-Threonyl-Lysine [model boundary]
- (MAR09422): thymine [extracellular region] <=> thymine [model boundary]
- (MAR12201): 3-dehydro-Deoxycholate [extracellular region] <=> 3-dehydro-Deoxycholate [model boundary]
- (MAR10591): Histidyl-Methionine [extracellular region] <=> Histidyl-Methionine [model boundary]
- (MAR09710): core 7 [extracellular region] <=> core 7 [model boundary]
- (MAR10641): Phenylalanyl-Phenylalanine [extracellular region] <=> Phenylalanyl-Phenylalanine [model boundary]
- (MAR11952): 5-hydroxytryptophol [extracellular region] <=> 5-hydroxytryptophol [model boundary]
- (MAR00575): (4Z,7Z,10Z,13Z,16Z)-DPA [extracellular region] <=> (4Z,7Z,10Z,13Z,16Z)-DPA [model boundary]
- (MAR12632): acetaminophen-glutathione-conjugate [extracellular region] <=> acetaminophen-glutathione-conjugate [model boundary]
- (MAR12625): 6-hydroxy-fluvastatin-glucuronide [extracellular region] <=> 6-hydroxy-fluvastatin-glucuronide [model boundary]
- (MAR00568): arachidonate [extracellular region] <=> arachidonate [model boundary]
- (MAR11475): N-Acetylvanilalanine [extracellular region] <=> N-Acetylvanilalanine [model boundary]
- (MAR13057): henicosanoic acid [extracellular region] <=> henicosanoic acid [model boundary]
- (MAR09072): Pi [extracellular region] <=> Pi [model boundary]
- (MAR09684): agmatine [extracellular region] <=> agmatine [model boundary]
- (MAR09109): biotin [extracellular region] <=> biotin [model boundary]
- (MAR10533): Aspartyl-Asparaginyl-Glutamate [extracellular region] <=> Aspartyl-Asparaginyl-Glutamate [model boundary]
- (MAR11839): 18-hydroxy-arachidonate [extracellular region] <=> 18-hydroxy-arachidonate [model boundary]
- (MAR10251): 20-COOH-LTB4 [extracellular region] <=> 20-COOH-LTB4 [model boundary]
- (MAR10610): Leucyl-Seryl-Tryptophan [extracellular region] <=> Leucyl-Seryl-Tryptophan [model boundary]
- (MAR12691): Nitropyridine metabolite of nifedipine [extracellular region] <=> Nitropyridine metabolite of nifedipine [model boundary]
- (MAR10677): Threonyl-Glutaminyl-Tyrosine [extracellular region] <=> Threonyl-Glutaminyl-Tyrosine [model boundary]
- (MAR09240): heptaglutamyl-folate(THF) [extracellular region] <=> heptaglutamyl-folate(THF) [model boundary]
- (MAR11954): protoporphyrin [extracellular region] <=> protoporphyrin [model boundary]
- (MAR10077): dehydrocholic acid [extracellular region] <=> dehydrocholic acid [model boundary]
- (MAR10205): biliverdin [extracellular region] <=> biliverdin [model boundary]
- (MAR04825): 3-Hydroxyoctadecadienoylcarnitine [extracellular region] <=> 3-Hydroxyoctadecadienoylcarnitine [model boundary]
- (MAR09129): estradiol-17beta 3-glucuronide [extracellular region] <=> estradiol-17beta 3-glucuronide [model boundary]
- (MAR09342): glycerate [extracellular region] <=> glycerate [model boundary]
- (MAR10731): Valyl-Lysyl-Tyrosine [extracellular region] <=> Valyl-Lysyl-Tyrosine [model boundary]
- (MAR09319): III3Fuc-nLc6Cer [extracellular region] <=> III3Fuc-nLc6Cer [model boundary]
- (MAR10550): Cystyl-Leucyl-Threonine [extracellular region] <=> Cystyl-Leucyl-Threonine [model boundary]
- (MAR10473): 3-Hydroxyphenylpropionic Acid (3-Hppa) [extracellular region] <=> 3-Hydroxyphenylpropionic Acid (3-Hppa) [model boundary]
- (MAR01918): dGTP [extracellular region] <=> dGTP [model boundary]
- (MAR10618): Lysyl-Glutamyl-Glutamate [extracellular region] <=> Lysyl-Glutamyl-Glutamate [model boundary]
- (MAR10330): Sm (D18:1/20:0), Sphingomyelin [extracellular region] <=> Sm (D18:1/20:0), Sphingomyelin [model boundary]
- (MAR09130): LPL [extracellular region] <=> LPL [model boundary]
- (MAR04353): kinetensin 1-8 [extracellular region] <=> kinetensin 1-8 [model boundary]
- (MAR10652): Prolyl-Arginyl-Cysteine [extracellular region] <=> Prolyl-Arginyl-Cysteine [model boundary]
- (MAR09407): D-serine [extracellular region] <=> D-serine [model boundary]
- (MAR01869): 4-aminobutanal [extracellular region] <=> 4-aminobutanal [model boundary]
- (MAR10611): Leucyl-Tryptophan [extracellular region] <=> Leucyl-Tryptophan [model boundary]
- (MAR09288): CO [extracellular region] <=> CO [model boundary]
- (MAR09375): methylglyoxal [extracellular region] <=> methylglyoxal [model boundary]
- (MAR09166): chitin-component [extracellular region] <=> chitin-component [model boundary]
- (MAR12007): Dopamine 4-O-Sulphate [extracellular region] <=> Dopamine 4-O-Sulphate [model boundary]
- (MAR09048): O2 [extracellular region] <=> O2 [model boundary]
- (MAR10248): homocarnosine [extracellular region] <=> homocarnosine [model boundary]
- (MAR10435): Glycerol 2-Phosphate [extracellular region] <=> Glycerol 2-Phosphate [model boundary]
- (MAR10709): Tryptophanyl-Threonyl-Isoleucine [extracellular region] <=> Tryptophanyl-Threonyl-Isoleucine [model boundary]
- (MAR09147): retinol [extracellular region] <=> retinol [model boundary]
- (MAR11440): 2-hydroxyphenylacetate [extracellular region] <=> 2-hydroxyphenylacetate [model boundary]
- (MAR13068): Li+ [extracellular region] <=> Li+ [model boundary]
- (MAR12199): 3-Dehydrochenodeoxychollyc acid; 7oxo-3alpha-hydroxy-5beta-cholan-24-oic acid [extracellular region] <=> 3-Dehydrochenodeoxychollyc acid; 7oxo-3alpha-hydroxy-5beta-cholan-24-oic acid [model boundary]
- (MAR09172): 1-organyl-2-lyso-sn-glycero-3-phosphocholine [extracellular region] <=> 1-organyl-2-lyso-sn-glycero-3-phosphocholine [model boundary]
- (MAR12206): Cholic acid 3-sulfate [extracellular region] <=> Cholic acid 3-sulfate [model boundary]
- (MAR10593): Histidyl-Phenylalanyl-Arginine [extracellular region] <=> Histidyl-Phenylalanyl-Arginine [model boundary]
- (MAR10723): Tyrosyl-Phenylalanyl-Tyrosine [extracellular region] <=> Tyrosyl-Phenylalanyl-Tyrosine [model boundary]
- (MAR12576): 13,31-O-Didesmethyl-tacrolimus [extracellular region] <=> 13,31-O-Didesmethyl-tacrolimus [model boundary]
- (MAR13031): 2-arachidonoylglycerol [extracellular region] <=> 2-arachidonoylglycerol [model boundary]
- (MAR09380): hydroxy-nifedipine [extracellular region] <=> hydroxy-nifedipine [model boundary]
- (MAR12627): 7-beta-OH-gliclazide [extracellular region] <=> 7-beta-OH-gliclazide [model boundary]
- (MAR11343): Menaquinone-9 [extracellular region] <=> Menaquinone-9 [model boundary]
- (MAR09334): galgalfucfucgalacglcgalacglcgal14acglcgalgluside heparan sulfate [extracellular region] <=> galgalfucfucgalacglcgalacglcgal14acglcgalgluside heparan sulfate [model boundary]
